Organism: Blastopirellula marina. Proteins placed by automatic annotation (unreviewed entries).

Sub-pathway: 2-hydroxy-3-oxobutyl phosphate from D-ribulose 5-phosphate
Step 1 of 1: 3,4-dihydroxy-2-butanone-4-phosphate synthase (EC 4.1.99.12); GTP cyclohydrolase II (EC 3.5.4.25). Genes: ribBA (C5Y96_25100, A0A2S8EZ33), ribBA (C5Y83_25775, A0A2S8FBC7), ribBA (C5Y98_09920, A0A2S8G1P8), ribBA (C5Y93_27215, A0A2S8GDJ0)
  D-ribulose 5-phosphate = (2S)-2-hydroxy-3-oxobutyl phosphate + formate + H(+) [RHEA:18457]
  GTP + 4 H2O = 2,5-diamino-6-hydroxy-4-(5-phosphoribosylamino)-pyrimidine + formate + 2 phosphate + 3 H(+) [RHEA:23704]

Sub-pathway: 5-amino-6-(D-ribitylamino)uracil from GTP
Step 2 of 4: diaminohydroxyphosphoribosylaminopyrimidine deaminase (EC 3.5.4.26); 5-amino-6-(5-phosphoribosylamino)uracil reductase (EC 1.1.1.193). Genes: ribD (C5Y98_19400, A0A2S8FHZ2), ribD (C5Y83_17090, A0A2S8FII4), ribD (C5Y96_08995, A0A2S8FUJ7), ribD (C5Y98_06715, A0A2S8G6D3), ribD (C5Y93_23985, A0A2S8GGV7), ribD (C5Y93_08880, A0A2S8GQ70)
  2,5-diamino-6-hydroxy-4-(5-phosphoribosylamino)-pyrimidine + H2O + H(+) = 5-amino-6-(5-phospho-D-ribosylamino)uracil + NH4(+) [RHEA:21868]
  5-amino-6-(5-phospho-D-ribitylamino)uracil + NADP(+) = 5-amino-6-(5-phospho-D-ribosylamino)uracil + NADPH + H(+) [RHEA:17845]

Sub-pathway: riboflavin from 2-hydroxy-3-oxobutyl phosphate and 5-amino-6-(D-ribitylamino)uracil
Step 1 of 2: 6,7-dimethyl-8-ribityllumazine synthase (EC 2.5.1.78). Genes: ribH (C5Y98_22290, A0A2S8FCX0), ribH (C5Y83_15620, A0A2S8FSC7), ribH (C5Y96_00900, A0A2S8GA21)
  (2S)-2-hydroxy-3-oxobutyl phosphate + 5-amino-6-(D-ribitylamino)uracil = 6,7-dimethyl-8-(1-D-ribityl)lumazine + phosphate + 2 H2O + H(+) [RHEA:26152]

Pathway: riboflavin biosynthesis (cofactor biosynthesis) in Blastopirellula marina.
